A KEGG organism pathway
Organism: Drosophila grimshawi (Eukaryotes > Animals > Insects > Diptera)
Derived from the reference map by orthology, which does not show that the pathway is active here.

[Genes]
* Hsc70-3 (6564882): endoplasmic reticulum chaperone BiP [K09490; EC 5.6.1.10]
* PEK (6567621): eukaryotic translation initiation factor 2-alpha kinase isoform X1 [K08860; EC 2.7.11.1]
* Gcn2 (6567684): eIF-2-alpha kinase GCN2 [K16196; EC 2.7.11.1]
* Atg8a (6564767): gamma-aminobutyric acid receptor-associated protein [K08341]
* 6568440: gamma-aminobutyric acid receptor-associated protein [K08341]
* Hsp83 (6558329): heat shock protein 83 [K04079]
* Chchd2 (6564628): coiled-coil-helix-coiled-coil-helix domain-containing protein 2 isoform X1 [K22758]
* Lon (6558113): lon protease homolog, mitochondrial isoform X4 [K08675; EC 3.4.21.53]
* eIF2alpha (116806336): eukaryotic translation initiation factor 2 subunit 1 [K03237]
* eIF2beta (6557091): eukaryotic translation initiation factor 2 subunit 2 [K03238]
* 6563468: eukaryotic translation initiation factor 2 subunit 3 isoform X1 [K03242]
* eIF2Balpha (6567632): translation initiation factor eIF-2B subunit alpha [K03239]
* eIF2Bbeta (6565364): translation initiation factor eIF-2B subunit beta [K03754]
* eIF2Bgamma (6560810): translation initiation factor eIF-2B subunit gamma [K03241]
* eIF2Bdelta (6561335): translation initiation factor eIF-2B subunit delta isoform X1 [K03680]
* eIF2Bepsilon (6564627): translation initiation factor eIF-2B subunit epsilon [K03240]
* 6558123: serine/threonine-protein phosphatase PP1-2 [K06269; EC 3.1.3.16]
* PpN58A (6559028): serine/threonine-protein phosphatase alpha-3 isoform [K06269; EC 3.1.3.16]
* 6559688: serine/threonine-protein phosphatase PP1 [K06269; EC 3.1.3.16]
* 6559689: serine/threonine-protein phosphatase alpha-3 isoform [K06269; EC 3.1.3.16]
* 6560027: serine/threonine-protein phosphatase alpha-2 isoform [K06269; EC 3.1.3.16]
* Pp1alpha-96A (6563328): serine/threonine-protein phosphatase alpha-1 isoform [K06269; EC 3.1.3.16]
* flw (6565163): serine/threonine-protein phosphatase beta isoform isoform X1 [K06269; EC 3.1.3.16]
* Pp1-87B (6568186): serine/threonine-protein phosphatase alpha-2 isoform [K06269; EC 3.1.3.16]
* 6569452: serine/threonine-protein phosphatase alpha-3 isoform [K06269; EC 3.1.3.16]
* crc (6566734): vitellogenin-1 isoform X2 [K04374]
* Hsc70-5 (6560003): heat shock 70 kDa protein cognate 5 [K04043]
* 6562062: 60 kDa heat shock protein homolog 1, mitochondrial isoform X1 [K04077; EC 5.6.1.7]
* Hsp60C (6562869): 60 kDa heat shock protein homolog 2, mitochondrial [K04077; EC 5.6.1.7]
* Hsp60A (6569258): heat shock protein 60A [K04077; EC 5.6.1.7]
* Tor (6562099): serine/threonine-protein kinase Tor [K07203; EC 2.7.11.1]
* Lst8 (6566147): protein LST8 homolog [K08266]
* Tti1 (6568451): uncharacterized protein LOC6568451 [K20403]
* 6566012: putative glutathione-specific gamma-glutamylcyclotransferase 2 isoform X2 [K07232; EC 4.3.2.7]
* 6568182: glutathione-specific gamma-glutamylcyclotransferase 1 [K07232; EC 4.3.2.7]

This pathway is Integrated stress response (ISR) signaling pathway - Drosophila grimshawi.
KEGG pathway dgr04156
Class: Cellular Processes > Cell growth and death
